One subsystem of AGORA2 Lactobacillus apis LMG 26964, a genome-scale metabolic model of Lactobacillus apis LMG 26964, version 2.01: 4 reactions and 3 genes.
Reactions are grouped by the subsystem they have in other AGORA2 strains.

reaction | equation | compartment | EC | gene rule | PMID
S-adenosylhomocysteine nucleosidase reversible | S-Adenosyl-L-homocysteine + Water <=> Adenine + S-Ribosyl-L-homocysteine | cytoplasm | 3.2.2.9 | CRG87_RS01755 and CRG87_RS01755 | -
ribosylhomocysteinase | Water + S-Ribosyl-L-homocysteine => L-homocysteine + D-ribose | cytoplasm | 4.4.1.21 | - | -
L-methionine-S-oxide reductase, reversible | L-Methionine Sulfoxide + Reduced thioredoxin <=> Water + L-methionine + Oxidized thioredoxin | cytoplasm | 1.8.4.13, 1.8.4.14 | CRG87_RS02450 | -
Methionine Adenosyltransferase | ATP + Water + L-methionine => S-Adenosyl-L-methionine + hydrogenphosphate + Diphosphate | cytoplasm | 2.5.1.6 | CRG87_RS03780 | -

Subsystem: Methionine and cysteine metabolism